Other glycan degradation - Burkholderia savannae
KEGG pathway bsav00511
Organism: Burkholderia savannae (Prokaryotes > Bacteria > Betaproteobacteria > Burkholderia)
Derived from the reference map by orthology, which does not show that the pathway is active here.
Class: Metabolism > Glycan biosynthesis and metabolism

[Genes]
- WS86_16365: beta-N-acetylhexosaminidase [K12373; EC 3.2.1.52]
- WS86_15935: beta-mannosidase [K01192; EC 3.2.1.25]
